Organism: Micromonas commoda
Source: MapMan bin assignment (PLAZA 5.0)

Genes assigned to this bin (1):
- MCO15G338

MapMan bin: Protein translocation > endoplasmic reticulum > co-translational insertion system > SRP (signal recognition particle) complex > component SRP68
Identifier: 23.3.1.1.6
Parent bin: Protein translocation > endoplasmic reticulum > co-translational insertion system > SRP (signal recognition particle) complex
